PSMD6: predicted functional interactions
Reactome functional interaction network. Organism: Homo sapiens.

PSMD6 has a predicted functional interaction (classifier score) with GSPT1 (0.89), HUWE1 (0.94), KCTD10 (0.89), PSMB10 (0.98), PSMB11 (0.92), PSMB8 (0.98), PSMB9 (0.98), PSME2 (0.88), PSMF1 (0.93), RAD23A (0.92), RAD23B (0.93), VCP (0.97), ZFAND2A (0.89), ZFAND2B (0.93).